Ribosome 30S subunit in Nitrobacter hamburgensis X14

Genome GCF_000013885.1 (Alphaproteobacteria); 21 of 21 orthologous groups present.

- RpsA, Ribosomal protein S1 (COG0539): NHAM_RS00815 (WP_011508770.1, 566 aa)
- RpsB, Ribosomal protein S2 (COG0052): NHAM_RS08650 (WP_011510192.1, 332 aa)
- RpsC, Ribosomal protein S3 (COG0092): NHAM_RS07940 (WP_011510060.1, 231 aa)
- RpsD, Ribosomal protein S4 or related protein (COG0522): NHAM_RS08395 (WP_011510145.1, 205 aa)
- RpsE, Ribosomal protein S5 (COG0098): NHAM_RS07995 (WP_011510070.1, 190 aa)
- RpsF, Ribosomal protein S6 (COG0360): NHAM_RS12000 (WP_011510822.1, 147 aa)
- RpsG, Ribosomal protein S7 (COG0049): NHAM_RS07890 (WP_011510051.1, 156 aa)
- RpsH, Ribosomal protein S8 (COG0096): NHAM_RS07980 (WP_011510067.1, 132 aa)
- RpsI, Ribosomal protein S9 (COG0103): NHAM_RS12525 (WP_011510914.1, 158 aa)
- RpsJ, Ribosomal protein S10 (COG0051): NHAM_RS07905 (WP_002712302.1, 102 aa)
- RpsK, Ribosomal protein S11 (COG0100): NHAM_RS08025 (WP_011510076.1, 130 aa)
- RpsL, Ribosomal protein S12 (COG0048): NHAM_RS07885 (WP_009797142.1, 123 aa)
- RpsM, Ribosomal protein S13 (COG0099): NHAM_RS08020 (WP_011510075.1, 122 aa)
- RpsN, Ribosomal protein S14 (COG0199): NHAM_RS07975 (WP_011510066.1, 101 aa)
- RpsO, Ribosomal protein S15P/S13E (COG0184): NHAM_RS00165 (WP_011508643.1, 89 aa)
- RpsP, Ribosomal protein S16 (COG0228): NHAM_RS18360 (WP_011511949.1, 110 aa)
- RpsQ, Ribosomal protein S17 (COG0186): NHAM_RS07955 (WP_011510063.1, 82 aa)
- RpsR, Ribosomal protein S18 (COG0238): NHAM_RS12005 (WP_011510823.1, 79 aa)
- RpsS, Ribosomal protein S19 (COG0185): NHAM_RS07930 (WP_011510058.1, 92 aa)
- RpsT, Ribosomal protein S20 (COG0268): NHAM_RS20710 (WP_011512332.1, 88 aa)
- RpsU, Ribosomal protein S21 (COG0828): NHAM_RS06290 (WP_011509754.1, 95 aa)
